Ribosome - Candidatus Hamiltonella defensa (Acyrthosiphon pisum)
KEGG pathway hde03010
Organism: Candidatus Hamiltonella defensa (Acyrthosiphon pisum) (Prokaryotes > Bacteria > Enterobacteria > Williamhamiltonella)
Projected from a reference pathway through KEGG orthologs, so not all of it need apply to this organism.
Class: Genetic Information Processing > Translation

[Genes]
- rpsA (HDEF_0696): 30S ribosomal subunit protein S1 [K02945]
- rpsB (HDEF_1312): 30S ribosomal subunit protein S2 [K02967]
- rpsC (HDEF_1860): 30S ribosomal subunit protein S3 [K02982]
- rpsD (HDEF_1842): 30S ribosomal subunit protein S4 [K02986]
- rpsE (HDEF_1849): 30S ribosomal subunit protein S5 [K02988]
- rpsF (HDEF_0585): 30S ribosomal subunit protein S6 [K02990]
- rpsG (HDEF_0720): 30S ribosomal subunit protein S7, initiates assembly [K02992]
- rpsH (HDEF_1852): 30S ribosomal subunit protein S8 [K02994]
- rpsI (HDEF_1260): 30S ribosomal subunit protein S9 [K02996]
- rpsJ (HDEF_1867): 30S ribosomal subunit protein S10 [K02946]
- rpsK (HDEF_1843): 30S ribosomal subunit protein S11 [K02948]
- rpsL (HDEF_0721): 30S ribosomal subunit protein S12 [K02950]
- rpsM (HDEF_1844): 30S ribosomal subunit protein S13 [K02952]
- rpsN (HDEF_1853): 30S ribosomal subunit protein S14 [K02954]
- rpsO (HDEF_0328): 30S ribosomal subunit protein S15 [K02956]
- rpsP (HDEF_2326): 30S ribosomal subunit protein S16 [K02959]
- rpsQ (HDEF_1857): 30S ribosomal subunit protein S17 [K02961]
- rpsR (HDEF_0583): 30S ribosomal subunit protein S18 [K02963]
- rpsS (HDEF_1862): 30S ribosomal subunit protein S19 [K02965]
- rpsT (HDEF_0369): 30S ribosomal subunit protein S20 [K02968]
- rpsU (HDEF_0643): 30S ribosomal subunit protein S21 [K02970]
- rplA (HDEF_0714): 50S ribosomal subunit protein L1, regulates synthesis of L1 and L11 [K02863]
- rplB (HDEF_1863): 50S ribosomal subunit protein L2 [K02886]
- rplC (HDEF_1866): 50S ribosomal subunit protein L3 [K02906]
- rplD (HDEF_1865): 50S ribosomal subunit protein L4, regulates expression of S10 operon [K02926]
- rplE (HDEF_1854): 50S ribosomal subunit protein L5 [K02931]
- rplF (HDEF_1851): 50S ribosomal subunit protein L6 [K02933]
- rplL (HDEF_0712): 50S ribosomal subunit protein L7/L12 [K02935]
- rplI (HDEF_0795): 50S ribosomal subunit protein L9 [K02939]
- rplJ (HDEF_0713): 50S ribosomal subunit protein L10 [K02864]
- rplK (HDEF_0715): 50S ribosomal subunit protein L11, N-terminal believed to regulate RelA [K02867]
- rplM (HDEF_1259): 50S ribosomal subunit protein L13 [K02871]
- rplN (HDEF_1856): 50S ribosomal subunit protein L14 [K02874]
- rplO (HDEF_1847): 50S ribosomal subunit protein L15 [K02876]
- rplP (HDEF_1859): 50S ribosomal subunit protein L16 [K02878]
- rplQ (HDEF_1840): 50S ribosomal subunit protein L17 [K02879]
- rplR (HDEF_1850): 50S ribosomal subunit protein L18 [K02881]
- rplS (HDEF_2323): 50S ribosomal subunit protein L19 [K02884]
- rplT (HDEF_1827): 50S ribosomal subunit protein L20, also posttranslational autoregulator [K02887]
- rplU (HDEF_2333): 50S ribosomal subunit protein L21 [K02888]
- rplV (HDEF_1861): 50S ribosomal subunit protein L22 [K02890]
- rplW (HDEF_1864): 50S ribosomal subunit protein L23 [K02892]
- rplX (HDEF_1855): 50S ribosomal subunit protein L24 [K02895]
- rplY (HDEF_0466): 50S ribosomal subunit protein L25 [K02897]
- rpmA (HDEF_2332): 50S ribosomal subunit protein L27 [K02899]
- rpmB (HDEF_1914): 50S ribosomal subunit protein L28 [K02902]
- rpmC (HDEF_1858): 50S ribosomal subunit protein L29 [K02904]
- rpmD (HDEF_1848): 50S ribosomal subunit protein L30 [K02907]
- rpmE (HDEF_0384): 50S ribosomal subunit protein L31 [K02909]
- rpmF (HDEF_0444): 50S ribosomal subunit protein L32 [K02911]
- rpmG (HDEF_1915): 50S ribosomal subunit protein L33 [K02913]
- rpmH (HDEF_2012): 50S ribosomal subunit protein L34 [K02914]
- rpmI (HDEF_1826): 50S ribosomal subunit protein L35 [K02916]
- rpmJ (HDEF_1845): 50S ribosomal subunit protein L36 [K02919]
- HDEF_1753: 16S ribosomal RNA [K01977]
- HDEF_1320: 16S ribosomal RNA [K01977]
- HDEF_2034: 16S ribosomal RNA [K01977]
- HDEF_1317: 23S ribosomal RNA [K01980]
- HDEF_2032: 23S ribosomal RNA [K01980]
- HDEF_1751: 23S ribosomal RNA [K01980]
- HDEF_1316: 5S ribosomal RNA [K01985]
- HDEF_2031: 5S ribosomal RNA [K01985]
- HDEF_1750: 5S ribosomal RNA [K01985]
